A KEGG organism pathway
Organism: Mirounga leonina (Southern elephant seal) (Eukaryotes > Animals > Mammals > Carnivora)
Projected from a reference pathway through KEGG orthologs, so not all of it need apply to this organism.

Reaction sequence 1:
1) Palmitoyl-CoA => trans-Hexadec-2-enoyl-CoA. Palmitoyl-CoA + FAD <=> trans-Hexadec-2-enoyl-CoA + FADH2 (R01279, EC 1.3.3.6, 1.3.8.7, 1.3.8.8, 1.3.8.9). Catalysed by acyl-CoA oxidase: ACOX3 (118010755), ACOX1 (118024250); acyl-CoA dehydrogenase: ACADM (118019258); long-chain-acyl-CoA dehydrogenase: ACADL (118012086); very long chain acyl-CoA dehydrogenase: ACADVL (117999991).
2) trans-Hexadec-2-enoyl-CoA <=> (S)-3-Hydroxyhexadecanoyl-CoA. (S)-3-Hydroxyhexadecanoyl-CoA <=> trans-Hexadec-2-enoyl-CoA + H2O (R04738, EC 4.2.1.17). Catalysed by enoyl-CoA hydratase: ECHS1 (117998069); enoyl-CoA hydratase / 3-hydroxyacyl-CoA dehydrogenase / 3,2-trans-enoyl-CoA isomerase: EHHADH (118006911); enoyl-CoA hydratase / long-chain 3-hydroxyacyl-CoA dehydrogenase: HADHA (118007670).
3) (S)-3-Hydroxyhexadecanoyl-CoA <=> 3-Oxopalmitoyl-CoA. (S)-3-Hydroxyhexadecanoyl-CoA + NAD+ <=> 3-Oxopalmitoyl-CoA + NADH + H+ (R04737, EC 1.1.1.211, 1.1.1.35). Catalysed by 3-hydroxyacyl-CoA dehydrogenase: HADH (118027078); enoyl-CoA hydratase / 3-hydroxyacyl-CoA dehydrogenase / 3,2-trans-enoyl-CoA isomerase: EHHADH; enoyl-CoA hydratase / long-chain 3-hydroxyacyl-CoA dehydrogenase: HADHA.
4) 3-Oxopalmitoyl-CoA <=> Tetradecanoyl-CoA + Acetyl-CoA. Tetradecanoyl-CoA + Acetyl-CoA <=> CoA + 3-Oxopalmitoyl-CoA (R03991, EC 2.3.1.16). Catalysed by acetyl-CoA acyltransferase 2: ACAA2 (118004702); acetyl-CoA acyltransferase: HADHB (118007671), 118009943; acetyl-CoA acyltransferase 1: ACAA1 (118001909).
5) Tetradecanoyl-CoA => trans-Tetradec-2-enoyl-CoA. Tetradecanoyl-CoA + FAD <=> trans-Tetradec-2-enoyl-CoA + FADH2 (R03990, EC 1.3.3.6, 1.3.8.7, 1.3.8.8, 1.3.8.9). Catalysed by acyl-CoA oxidase: ACOX3, ACOX1; acyl-CoA dehydrogenase: ACADM; long-chain-acyl-CoA dehydrogenase: ACADL; very long chain acyl-CoA dehydrogenase: ACADVL.
6) trans-Tetradec-2-enoyl-CoA <=> (S)-3-Hydroxytetradecanoyl-CoA. (S)-3-Hydroxytetradecanoyl-CoA <=> trans-Tetradec-2-enoyl-CoA + H2O (R04740, EC 4.2.1.17). Catalysed by enoyl-CoA hydratase: ECHS1; enoyl-CoA hydratase / 3-hydroxyacyl-CoA dehydrogenase / 3,2-trans-enoyl-CoA isomerase: EHHADH; enoyl-CoA hydratase / long-chain 3-hydroxyacyl-CoA dehydrogenase: HADHA.
7) (S)-3-Hydroxytetradecanoyl-CoA <=> 3-Oxotetradecanoyl-CoA. (S)-3-Hydroxytetradecanoyl-CoA + NAD+ <=> 3-Oxotetradecanoyl-CoA + NADH (R04739, EC 1.1.1.211, 1.1.1.35). Catalysed by 3-hydroxyacyl-CoA dehydrogenase: HADH; enoyl-CoA hydratase / 3-hydroxyacyl-CoA dehydrogenase / 3,2-trans-enoyl-CoA isomerase: EHHADH; enoyl-CoA hydratase / long-chain 3-hydroxyacyl-CoA dehydrogenase: HADHA.
8) 3-Oxotetradecanoyl-CoA <=> Lauroyl-CoA + Acetyl-CoA. Lauroyl-CoA + Acetyl-CoA <=> CoA + 3-Oxotetradecanoyl-CoA (R03858, EC 2.3.1.16). Catalysed by acetyl-CoA acyltransferase 2: ACAA2; acetyl-CoA acyltransferase: HADHB, 118009943; acetyl-CoA acyltransferase 1: ACAA1.
9) Lauroyl-CoA => 2-trans-Dodecenoyl-CoA. Lauroyl-CoA + FAD <=> 2-trans-Dodecenoyl-CoA + FADH2 (R03857, EC 1.3.3.6, 1.3.8.7, 1.3.8.8). Catalysed by acyl-CoA oxidase: ACOX3, ACOX1; acyl-CoA dehydrogenase: ACADM; long-chain-acyl-CoA dehydrogenase: ACADL.
10) 2-trans-Dodecenoyl-CoA <=> (S)-3-Hydroxydodecanoyl-CoA. (S)-3-Hydroxydodecanoyl-CoA <=> 2-trans-Dodecenoyl-CoA + H2O (R04170, EC 4.2.1.17). Catalysed by enoyl-CoA hydratase: ECHS1; enoyl-CoA hydratase / 3-hydroxyacyl-CoA dehydrogenase / 3,2-trans-enoyl-CoA isomerase: EHHADH; enoyl-CoA hydratase / long-chain 3-hydroxyacyl-CoA dehydrogenase: HADHA.
11) (S)-3-Hydroxydodecanoyl-CoA <=> 3-Oxododecanoyl-CoA. (S)-3-Hydroxydodecanoyl-CoA + NAD+ <=> 3-Oxododecanoyl-CoA + NADH + H+ (R04741, EC 1.1.1.211, 1.1.1.35). Catalysed by 3-hydroxyacyl-CoA dehydrogenase: HADH; enoyl-CoA hydratase / 3-hydroxyacyl-CoA dehydrogenase / 3,2-trans-enoyl-CoA isomerase: EHHADH; enoyl-CoA hydratase / long-chain 3-hydroxyacyl-CoA dehydrogenase: HADHA.
12) 3-Oxododecanoyl-CoA <=> Decanoyl-CoA + Acetyl-CoA. Decanoyl-CoA + Acetyl-CoA <=> CoA + 3-Oxododecanoyl-CoA (R04742, EC 2.3.1.16). Catalysed by acetyl-CoA acyltransferase 2: ACAA2; acetyl-CoA acyltransferase: HADHB, 118009943; acetyl-CoA acyltransferase 1: ACAA1.
13) Decanoyl-CoA => trans-Dec-2-enoyl-CoA. Decanoyl-CoA + FAD <=> trans-Dec-2-enoyl-CoA + FADH2 (R04754, EC 1.3.3.6, 1.3.8.7, 1.3.8.8). Catalysed by acyl-CoA oxidase: ACOX3, ACOX1; acyl-CoA dehydrogenase: ACADM; long-chain-acyl-CoA dehydrogenase: ACADL.
14) trans-Dec-2-enoyl-CoA <=> (S)-Hydroxydecanoyl-CoA. (S)-Hydroxydecanoyl-CoA <=> trans-Dec-2-enoyl-CoA + H2O (R04744, EC 4.2.1.17). Catalysed by enoyl-CoA hydratase: ECHS1; enoyl-CoA hydratase / 3-hydroxyacyl-CoA dehydrogenase / 3,2-trans-enoyl-CoA isomerase: EHHADH; enoyl-CoA hydratase / long-chain 3-hydroxyacyl-CoA dehydrogenase: HADHA.
15) (S)-Hydroxydecanoyl-CoA <=> 3-Oxodecanoyl-CoA. (S)-Hydroxydecanoyl-CoA + NAD+ <=> 3-Oxodecanoyl-CoA + NADH + H+ (R04743, EC 1.1.1.211, 1.1.1.35). Catalysed by 3-hydroxyacyl-CoA dehydrogenase: HADH; enoyl-CoA hydratase / 3-hydroxyacyl-CoA dehydrogenase / 3,2-trans-enoyl-CoA isomerase: EHHADH; enoyl-CoA hydratase / long-chain 3-hydroxyacyl-CoA dehydrogenase: HADHA.
16) 3-Oxodecanoyl-CoA <=> Octanoyl-CoA + Acetyl-CoA. Octanoyl-CoA + Acetyl-CoA <=> CoA + 3-Oxodecanoyl-CoA (R03778, EC 2.3.1.16). Catalysed by acetyl-CoA acyltransferase 2: ACAA2; acetyl-CoA acyltransferase: HADHB, 118009943; acetyl-CoA acyltransferase 1: ACAA1.
17) Octanoyl-CoA => trans-Oct-2-enoyl-CoA. Octanoyl-CoA + FAD <=> trans-Oct-2-enoyl-CoA + FADH2 (R03777, EC 1.3.3.6, 1.3.8.7, 1.3.8.8). Catalysed by acyl-CoA oxidase: ACOX3, ACOX1; acyl-CoA dehydrogenase: ACADM; long-chain-acyl-CoA dehydrogenase: ACADL.
18) trans-Oct-2-enoyl-CoA <=> (S)-3-Hydroxyoctanoyl-CoA. (S)-3-Hydroxyoctanoyl-CoA <=> trans-Oct-2-enoyl-CoA + H2O (R04746, EC 4.2.1.17). Catalysed by enoyl-CoA hydratase: ECHS1; enoyl-CoA hydratase / 3-hydroxyacyl-CoA dehydrogenase / 3,2-trans-enoyl-CoA isomerase: EHHADH; enoyl-CoA hydratase / long-chain 3-hydroxyacyl-CoA dehydrogenase: HADHA.
19) (S)-3-Hydroxyoctanoyl-CoA <=> 3-Oxooctanoyl-CoA. (S)-3-Hydroxyoctanoyl-CoA + NAD+ <=> 3-Oxooctanoyl-CoA + NADH + H+ (R04745, EC 1.1.1.211, 1.1.1.35). Catalysed by 3-hydroxyacyl-CoA dehydrogenase: HADH; enoyl-CoA hydratase / 3-hydroxyacyl-CoA dehydrogenase / 3,2-trans-enoyl-CoA isomerase: EHHADH; enoyl-CoA hydratase / long-chain 3-hydroxyacyl-CoA dehydrogenase: HADHA.
20) 3-Oxooctanoyl-CoA <=> Hexanoyl-CoA + Acetyl-CoA. Hexanoyl-CoA + Acetyl-CoA <=> CoA + 3-Oxooctanoyl-CoA (R04747, EC 2.3.1.16). Catalysed by acetyl-CoA acyltransferase 2: ACAA2; acetyl-CoA acyltransferase: HADHB, 118009943; acetyl-CoA acyltransferase 1: ACAA1.
21) Hexanoyl-CoA => trans-Hex-2-enoyl-CoA. Hexanoyl-CoA + FAD <=> trans-Hex-2-enoyl-CoA + FADH2 (R04751, EC 1.3.3.6, 1.3.8.1, 1.3.8.5, 1.3.8.7, 1.3.8.8). Catalysed by acyl-CoA oxidase: ACOX3, ACOX1; butyryl-CoA dehydrogenase: ACADS (118018557); acyl-CoA dehydrogenase: ACADM; long-chain-acyl-CoA dehydrogenase: ACADL; short-chain 2-methylacyl-CoA dehydrogenase: ACADSB (118027358).
22) trans-Hex-2-enoyl-CoA <=> (S)-Hydroxyhexanoyl-CoA. (S)-Hydroxyhexanoyl-CoA <=> trans-Hex-2-enoyl-CoA + H2O (R04749, EC 4.2.1.17). Catalysed by enoyl-CoA hydratase: ECHS1; enoyl-CoA hydratase / 3-hydroxyacyl-CoA dehydrogenase / 3,2-trans-enoyl-CoA isomerase: EHHADH; enoyl-CoA hydratase / long-chain 3-hydroxyacyl-CoA dehydrogenase: HADHA.
23) (S)-Hydroxyhexanoyl-CoA <=> 3-Oxohexanoyl-CoA. (S)-Hydroxyhexanoyl-CoA + NAD+ <=> 3-Oxohexanoyl-CoA + NADH + H+ (R04748, EC 1.1.1.211, 1.1.1.35). Catalysed by 3-hydroxyacyl-CoA dehydrogenase: HADH; enoyl-CoA hydratase / 3-hydroxyacyl-CoA dehydrogenase / 3,2-trans-enoyl-CoA isomerase: EHHADH; enoyl-CoA hydratase / long-chain 3-hydroxyacyl-CoA dehydrogenase: HADHA.
24) 3-Oxohexanoyl-CoA <=> Butanoyl-CoA + Acetyl-CoA. Acetyl-CoA + Butanoyl-CoA <=> CoA + 3-Oxohexanoyl-CoA (R01177, EC 2.3.1.16, 2.3.1.9). Catalysed by acetyl-CoA C-acetyltransferase: 118001865, 118001887, ACAT1 (118013185); acetyl-CoA acyltransferase 2: ACAA2; acetyl-CoA acyltransferase: HADHB, 118009943; acetyl-CoA acyltransferase 1: ACAA1.
25) Butanoyl-CoA => Crotonoyl-CoA. Butanoyl-CoA + FAD <=> FADH2 + Crotonoyl-CoA (R01175, EC 1.3.3.6, 1.3.8.1, 1.3.8.7). Catalysed by acyl-CoA oxidase: ACOX3, ACOX1; butyryl-CoA dehydrogenase: ACADS; acyl-CoA dehydrogenase: ACADM; short-chain 2-methylacyl-CoA dehydrogenase: ACADSB.
26) Crotonoyl-CoA <=> (S)-3-Hydroxybutanoyl-CoA. (S)-3-Hydroxybutanoyl-CoA <=> Crotonoyl-CoA + H2O (R03026, EC 4.2.1.17). Catalysed by enoyl-CoA hydratase: ECHS1; enoyl-CoA hydratase / 3-hydroxyacyl-CoA dehydrogenase / 3,2-trans-enoyl-CoA isomerase: EHHADH; enoyl-CoA hydratase / long-chain 3-hydroxyacyl-CoA dehydrogenase: HADHA.
27) (S)-3-Hydroxybutanoyl-CoA <=> Acetoacetyl-CoA. (S)-3-Hydroxybutanoyl-CoA + NAD+ <=> Acetoacetyl-CoA + NADH + H+ (R01975, EC 1.1.1.35). Catalysed by 3-hydroxyacyl-CoA dehydrogenase: HADH; enoyl-CoA hydratase / 3-hydroxyacyl-CoA dehydrogenase / 3,2-trans-enoyl-CoA isomerase: EHHADH.
28) Acetoacetyl-CoA <=> Acetyl-CoA. 2 Acetyl-CoA <=> CoA + Acetoacetyl-CoA (R00238, EC 2.3.1.16, 2.3.1.9). Catalysed by acetyl-CoA C-acetyltransferase: 118001865, 118001887, ACAT1; acetyl-CoA acyltransferase 2: ACAA2; acetyl-CoA acyltransferase: HADHB, 118009943; acetyl-CoA acyltransferase 1: ACAA1.

Further reactions:
  Hexadecanoic acid <=> Palmitoyl-CoA. ATP + Hexadecanoic acid + CoA <=> AMP + Palmitoyl-CoA + Diphosphate (R01280, EC 6.2.1.3). Catalysed by long-chain-fatty-acid---CoA ligase: ACSL1 (118010070), ACSL3 (118012000), ACSL4 (118012021), ACSL6 (118016612), ACSL5 (118026236); long-chain-fatty-acid---CoA ligase: 118005620, 118005683.
  L-Palmitoylcarnitine => Palmitoyl-CoA. Palmitoyl-CoA + L-Carnitine <=> CoA + L-Palmitoylcarnitine (R01923, EC 2.3.1.21). Catalysed by carnitine O-palmitoyltransferase 1, liver isoform: CPT1A (118016158); carnitine O-palmitoyltransferase 2: CPT2 (118019395); carnitine O-palmitoyltransferase 1, muscle isoform: CPT1B (117997727); carnitine O-palmitoyltransferase 1, brain isoform: CPT1C (117998266).
  Glutaryl-CoA => Crotonoyl-CoA. Glutaryl-CoA + FAD <=> FADH2 + Crotonoyl-CoA + CO2 (R02487, EC 1.3.8.6). Catalysed by glutaryl-CoA dehydrogenase: GCDH (118005045).
  cis,cis-3,6-Dodecadienoyl-CoA <=> trans,cis-Lauro-2,6-dienoyl-CoA (R04756, EC 5.3.3.8). Catalysed by enoyl-CoA hydratase / 3-hydroxyacyl-CoA dehydrogenase / 3,2-trans-enoyl-CoA isomerase: EHHADH; Delta3-Delta2-enoyl-CoA isomerase: ECI1 (118021727); Delta3-Delta2-enoyl-CoA isomerase: 118000806, ECI2 (118027411).
  Primary alcohol <=> Aldehyde. Primary alcohol + NAD+ <=> Aldehyde + NADH + H+ (R00623, EC 1.1.1.1). Catalysed by S-(hydroxymethyl)glutathione dehydrogenase / alcohol dehydrogenase: ADH5 (118010308); alcohol dehydrogenase 1/7: 118010307; alcohol dehydrogenase 6: 118010824; alcohol dehydrogenase 4: ADH4 (118010827).
  Aldehyde <=> Fatty acid. Aldehyde + NAD+ + H2O <=> Fatty acid + NADH + H+ (R00631, EC 1.2.1.3). Catalysed by aldehyde dehydrogenase (NAD+): ALDH16A1 (117998267), ALDH3A2 (118000124), 118010107, ALDH1B1 (118017928), ALDH2 (118018478); aldehyde dehydrogenase family 9 member A1: ALDH9A1 (118014052); aldehyde dehydrogenase family 7 member A1: ALDH7A1 (118016584).
  Fatty acid => omega-Hydroxy fatty acid. Fatty acid + Oxygen + [Reduced NADPH---hemoprotein reductase] <=> omega-Hydroxy fatty acid + [Oxidized NADPH---hemoprotein reductase] + H2O (R01348, EC 1.14.14.80). Catalysed by long-chain fatty acid omega-monooxygenase: 118027077.

Name of this pathway: Fatty acid degradation - Mirounga leonina (Southern elephant seal)
KEGG pathway mlx00071
Class: Metabolism > Lipid metabolism

Modules complete in this genome:
  beta-Oxidation, acyl-CoA synthesis (M00086)
  beta-Oxidation (M00087)
